C21-steroid hormone metabolism in Chanos chanos

Class: Lipid metabolism. Proteins placed by automatic annotation (unreviewed entries).

Member: cholesterol monooxygenase (side-chain-cleaving) (EC 1.14.15.6). Genes: LOC115805206 (A0A6J2UQL7)
  6 reduced [adrenodoxin] + cholesterol + 3 O2 + 6 H(+) = 4-methylpentanal + pregnenolone + 6 oxidized [adrenodoxin] + 4 H2O [RHEA:35739]
